# Carotenoid biosynthesis - Thioploca ingrica
KEGG pathway tig00906
Organism: Thioploca ingrica (Prokaryotes > Bacteria > other Gammaproteobacteria > Thioploca)
Derived from the reference map by orthology, which does not show that the pathway is active here.
Class: Metabolism > Metabolism of terpenoids and polyketides

Reactions:
- trans,trans-Farnesyl diphosphate => Presqualene diphosphate. 2 trans,trans-Farnesyl diphosphate <=> Diphosphate + Presqualene diphosphate (R00702, EC 2.5.1.96). Catalysed by 4,4'-diapophytoene synthase: THII_3156.
- Presqualene diphosphate => 4,4'-Diapophytoene. Presqualene diphosphate <=> 4,4'-Diapophytoene + Diphosphate (R09793, EC 2.5.1.96). Catalysed by 4,4'-diapophytoene synthase: THII_3156.
